# Valine, leucine and isoleucine biosynthesis - Alistipes sp. dk3624
KEGG pathway ald00290
Organism: Alistipes sp. dk3624 (Prokaryotes > Bacteria > Bacteroidota > Alistipes)
Genes are placed on KEGG's reference pathway by orthology. The organism may not use every step.
Class: Metabolism > Amino acid metabolism

## Valine/isoleucine biosynthesis, pyruvate => valine / 2-oxobutanoate => isoleucine (module M00019, complete in this genome)
1. Pyruvate => (S)-2-Acetolactate. (S)-2-Acetolactate + CO2 <=> 2 Pyruvate (R00226, EC 2.2.1.6). Catalysed by acetolactate synthase I/II/III large subunit: ilvB (GFH31_04230); acetolactate synthase I/III small subunit: ilvN (GFH31_04225).
2. (S)-2-Acetolactate <=> 3-Hydroxy-3-methyl-2-oxobutanoic acid (R05071, EC 1.1.1.86). Catalysed by ketol-acid reductoisomerase: ilvC (GFH31_04220).
3. 3-Hydroxy-3-methyl-2-oxobutanoic acid <=> (R)-2,3-Dihydroxy-3-methylbutanoate. (R)-2,3-Dihydroxy-3-methylbutanoate + NADP+ <=> 3-Hydroxy-3-methyl-2-oxobutanoic acid + NADPH + H+ (R04440, EC 1.1.1.86). Catalysed by ketol-acid reductoisomerase: ilvC.
Alternative to steps 2-3: (S)-2-Acetolactate => (R)-2,3-Dihydroxy-3-methylbutanoate. (R)-2,3-Dihydroxy-3-methylbutanoate + NADP+ <=> (S)-2-Acetolactate + NADPH + H+ (R04439, EC 1.1.1.86). Catalysed by ketol-acid reductoisomerase: ilvC.
4. (R)-2,3-Dihydroxy-3-methylbutanoate => 3-Methyl-2-oxobutanoic acid. (R)-2,3-Dihydroxy-3-methylbutanoate <=> 3-Methyl-2-oxobutanoic acid + H2O (R04441, EC 4.2.1.9). Catalysed by dihydroxy-acid dehydratase: ilvD (GFH31_04235).
5. 3-Methyl-2-oxobutanoic acid => L-Valine. L-Valine + 2-Oxoglutarate <=> 3-Methyl-2-oxobutanoic acid + L-Glutamate (R01214, EC 2.6.1.42). Catalysed by branched-chain amino acid aminotransferase: GFH31_08245, GFH31_11245.
6. New starting compound: 2-Oxobutanoate => (S)-2-Aceto-2-hydroxybutanoate. Pyruvate + 2-Oxobutanoate <=> (S)-2-Aceto-2-hydroxybutanoate + CO2 (R08648, EC 2.2.1.6). Catalysed by acetolactate synthase I/II/III large subunit: ilvB; acetolactate synthase I/III small subunit: ilvN.
7. (S)-2-Aceto-2-hydroxybutanoate <=> (R)-3-Hydroxy-3-methyl-2-oxopentanoate (R05069, EC 1.1.1.86). Catalysed by ketol-acid reductoisomerase: ilvC.
8. (R)-3-Hydroxy-3-methyl-2-oxopentanoate <=> (R)-2,3-Dihydroxy-3-methylpentanoate. (R)-2,3-Dihydroxy-3-methylpentanoate + NADP+ <=> (R)-3-Hydroxy-3-methyl-2-oxopentanoate + NADPH + H+ (R05068, EC 1.1.1.86). Catalysed by ketol-acid reductoisomerase: ilvC.
9. (R)-2,3-Dihydroxy-3-methylpentanoate => (S)-3-Methyl-2-oxopentanoic acid. (R)-2,3-Dihydroxy-3-methylpentanoate <=> (S)-3-Methyl-2-oxopentanoic acid + H2O (R05070, EC 4.2.1.9). Catalysed by dihydroxy-acid dehydratase: ilvD.
10. (S)-3-Methyl-2-oxopentanoic acid => L-Isoleucine. L-Isoleucine + 2-Oxoglutarate <=> (S)-3-Methyl-2-oxopentanoic acid + L-Glutamate (R02199, EC 2.6.1.42). Catalysed by branched-chain amino acid aminotransferase: GFH31_08245, GFH31_11245.

## Isoleucine biosynthesis, pyruvate => 2-oxobutanoate (module M00535, complete in this genome)
1. Pyruvate => (R)-2-Methylmalate. Acetyl-CoA + Pyruvate + H2O <=> (R)-2-Methylmalate + CoA (R07399, EC 2.3.3.21). Catalysed by (R)-citramalate synthase: GFH31_12605.
2. (R)-2-Methylmalate => 2-Methylmaleate. (R)-2-Methylmalate <=> 2-Methylmaleate + H2O (R03896, EC 4.2.1.35). Catalysed by 3-isopropylmalate/(R)-2-methylmalate dehydratase large subunit: leuC (GFH31_12615); 3-isopropylmalate/(R)-2-methylmalate dehydratase small subunit: leuD (GFH31_12610).
3. 2-Methylmaleate => D-erythro-3-Methylmalate. 2-Methylmaleate + H2O <=> D-erythro-3-Methylmalate (R03898, EC 4.2.1.35). Catalysed by 3-isopropylmalate/(R)-2-methylmalate dehydratase large subunit: leuC; 3-isopropylmalate/(R)-2-methylmalate dehydratase small subunit: leuD.
4. D-erythro-3-Methylmalate => 2-Oxobutanoate. 2-Oxobutanoate + CO2 + NADH + H+ <=> D-erythro-3-Methylmalate + NAD+ (R00994, EC 1.1.1.85). Catalysed by 3-isopropylmalate dehydrogenase: leuB (GFH31_05205).

## Leucine biosynthesis, 2-oxoisovalerate => 2-oxoisocaproate (module M00432, complete in this genome)
1. 3-Methyl-2-oxobutanoic acid + Acetyl-CoA => alpha-Isopropylmalate. alpha-Isopropylmalate + CoA <=> Acetyl-CoA + 3-Methyl-2-oxobutanoic acid + H2O (R01213, EC 2.3.3.13). Catalysed by 2-isopropylmalate synthase: GFH31_12620.
2. alpha-Isopropylmalate <=> (2R,3S)-3-Isopropylmalate. alpha-Isopropylmalate <=> 2-Isopropylmaleate + H2O (R03968, EC 4.2.1.33). Catalysed by 3-isopropylmalate/(R)-2-methylmalate dehydratase large subunit: leuC; 3-isopropylmalate/(R)-2-methylmalate dehydratase small subunit: leuD. Then: (2R,3S)-3-Isopropylmalate <=> 2-Isopropylmaleate + H2O (R04001, EC 4.2.1.33). Catalysed by 3-isopropylmalate/(R)-2-methylmalate dehydratase large subunit: leuC; 3-isopropylmalate/(R)-2-methylmalate dehydratase small subunit: leuD.
3. (2R,3S)-3-Isopropylmalate => 4-Methyl-2-oxopentanoate. (2R,3S)-3-Isopropylmalate + NAD+ <=> (2S)-2-Isopropyl-3-oxosuccinate + NADH + H+ (R04426, EC 1.1.1.85). Catalysed by 3-isopropylmalate dehydrogenase: leuB. Then: 4-Methyl-2-oxopentanoate + CO2 <=> (2S)-2-Isopropyl-3-oxosuccinate (R01652). Non-enzymatic.

## Further reactions
L-Leucine <=> 4-Methyl-2-oxopentanoate. L-Leucine + 2-Oxoglutarate <=> 4-Methyl-2-oxopentanoate + L-Glutamate (R01090, EC 2.6.1.42). Catalysed by branched-chain amino acid aminotransferase: GFH31_08245, GFH31_11245.

## Compounds on the reference map, across all species
Pyruvate; Acetyl-CoA; 2-Oxobutanoate; L-Leucine; 3-Methyl-2-oxobutanoic acid; L-Valine; L-Threonine; 4-Methyl-2-oxopentanoate; L-Isoleucine; (S)-3-Methyl-2-oxopentanoic acid; 2-Methylmaleate; alpha-Isopropylmalate; (R)-2-Methylmalate; 2-Isopropylmaleate; 3-Hydroxy-3-methyl-2-oxobutanoic acid; (2S)-2-Isopropyl-3-oxosuccinate; (R)-2,3-Dihydroxy-3-methylbutanoate; (2R,3S)-3-Isopropylmalate; (S)-2-Aceto-2-hydroxybutanoate; (R)-2,3-Dihydroxy-3-methylpentanoate; (S)-2-Acetolactate; D-erythro-3-Methylmalate; (R)-3-Hydroxy-3-methyl-2-oxopentanoate

## Modules complete in this genome
Valine/isoleucine biosynthesis, pyruvate => valine / 2-oxobutanoate => isoleucine (M00019)
Isoleucine biosynthesis, pyruvate => 2-oxobutanoate (M00535)
Leucine biosynthesis, 2-oxoisovalerate => 2-oxoisocaproate (M00432)

## Related pathways
Glycine, serine and threonine metabolism; Valine, leucine and isoleucine degradation; Pyruvate metabolism
